Sulfur metabolism - Candidatus Blochmanniella camponoti
KEGG pathway bhb00920
Organism: Candidatus Blochmanniella camponoti (Prokaryotes > Bacteria > Enterobacteria > Blochmanniella)
Derived from the reference map by orthology, which does not show that the pathway is active here.
Class: Metabolism > Energy metabolism

Assimilatory sulfate reduction, sulfate => H2S (module M00176, complete in this genome)
1) Sulfate <=> Adenylyl sulfate. ATP + Sulfate <=> Diphosphate + Adenylyl sulfate (R00529, EC 2.7.7.4). Catalysed by sulfate adenylyltransferase subunit 1: cysN (M9394_02425); sulfate adenylyltransferase subunit 2: cysD (M9394_02420).
2) Adenylyl sulfate => 3'-Phosphoadenylyl sulfate. ATP + Adenylyl sulfate <=> ADP + 3'-Phosphoadenylyl sulfate (R00509, EC 2.7.1.25). Catalysed by adenylylsulfate kinase: cysC (M9394_02430).
3) 3'-Phosphoadenylyl sulfate => Sulfite. Reaction R02021. No gene is listed for this step.
4) Sulfite <=> Hydrogen sulfide. Hydrogen sulfide + 3 NADP+ + 3 H2O <=> Sulfite + 3 NADPH + 3 H+ (R00858, EC 1.8.1.2). Catalysed by sulfite reductase (NADPH) flavoprotein alpha-component: cysJ (M9394_02400); sulfite reductase (NADPH) hemoprotein beta-component: cysI (M9394_02405).

Cysteine biosynthesis, serine => cysteine (module M00021, complete in this genome)
1) L-Serine => O-Acetyl-L-serine. L-Serine + Acetyl-CoA <=> O-Acetyl-L-serine + CoA (R00586, EC 2.3.1.30). Catalysed by serine O-acetyltransferase: cysE (M9394_01420).
2) O-Acetyl-L-serine + Hydrogen sulfide => L-Cysteine. O-Acetyl-L-serine + Hydrogen sulfide <=> L-Cysteine + Acetate (R00897, EC 2.5.1.47). Catalysed by cysteine synthase: cysK (M9394_00900).

Further reactions
3'-Phosphoadenylyl sulfate => Adenylyl sulfate. 3'-Phosphoadenylyl sulfate + H2O <=> Adenylyl sulfate + Orthophosphate (R00508, EC 3.1.3.7). Catalysed by 3'(2'), 5'-bisphosphate nucleotidase: cysQ (M9394_02035).
O-Succinyl-L-homoserine + Hydrogen sulfide => Succinate + L-Homocysteine. O-Succinyl-L-homoserine + Hydrogen sulfide <=> L-Homocysteine + Succinate (R01288, EC 2.5.1.48). Catalysed by cystathionine gamma-synthase: metB (M9394_01395).
L-Homoserine => O-Succinyl-L-homoserine. Succinyl-CoA + L-Homoserine <=> CoA + O-Succinyl-L-homoserine (R01777, EC 2.3.1.46). Catalysed by homoserine O-succinyltransferase/O-acetyltransferase: metA (M9394_01580).

Other genes on the map
cysA (M9394_00915): sulfate/thiosulfate transport system ATP-binding protein [K02045; EC 7.3.2.3]
cysT (M9394_00925): sulfate/thiosulfate transport system permease protein [K02046]
cysP (M9394_00930): sulfate/thiosulfate transport system substrate-binding protein [K02048]

Modules complete in this genome
Cysteine biosynthesis, serine => cysteine (M00021)
Assimilatory sulfate reduction, sulfate => H2S (M00176)
